# Naphthalene degradation - Moraxella ovis
KEGG pathway moi00626
Organism: Moraxella ovis (Prokaryotes > Bacteria > other Gammaproteobacteria > Moraxella)
The steps and any description are KEGG's general ones. This genome's genes are matched to them by orthology.
Class: Metabolism > Xenobiotics biodegradation and metabolism

## Reactions
  1-Hydroxymethylnaphthalene => 1-Naphthaldehyde. 1-Hydroxymethylnaphthalene + NAD+ <=> 1-Naphthaldehyde + NADH + H+ (R06917, EC 1.1.1.1). Catalysed by alcohol dehydrogenase, propanol-preferring: adhP (MOVS_08630).
  (2-Naphthyl)methanol => 2-Naphthaldehyde. (2-Naphthyl)methanol + NAD+ <=> 2-Naphthaldehyde + NADH + H+ (R06927, EC 1.1.1.1). Catalysed by alcohol dehydrogenase, propanol-preferring: adhP.
